A KEGG organism pathway
Organism: Caldithrix abyssi (Prokaryotes > Bacteria > Calditrichota > Caldithrix)
Genes are placed on KEGG's reference pathway by orthology. The organism may not use every step.

## Interactions and regulation (reference wiring, genes placed by orthology)
* Key: -> activation, -| inhibition, => induced expression, =| repressed expression, --- binding, -+- dissociation, ..> indirect effect, -/- lost interaction, ... state change.
* Orthophosphate is linked to the complex of pstB + Cabys_1728 [pstA] + Cabys_1727 [pstC] + Cabys_1726 [pstS] (relation type not given)
* Lipoprotein is linked to the complex of lolD + Cabys_3726 [lolC_E_F] (relation type not given)
* Lipopolysaccharide is linked to the complex of Cabys_2002 [lptB] + Cabys_1324 [lptG] + Cabys_1322 [lptF] (relation type not given)
* Heme is linked to the complex of Cabys_1149 [ccmA] + Cabys_1150 [ccmB] + Cabys_1151 [ccmC] (relation type not given)
* Maltose/Maltodextrin is linked to Cabys_2413 [msmX] (relation type not given)
* Galactose oligosaccharide/Cyclomaltodextrin/Maltodextrin is linked to the complex of Cabys_2413 [msmX] + Cabys_32 [ganQ] + Cabys_31 [ganP] + Cabys_30 [cycB] (relation type not given)
* Melibiose/Raffinose/Isomaltotriose is linked to Cabys_2413 [msmX] (relation type not given)
* Mannitol/D-Sorbitol is linked to Cabys_2413 [msmX] (relation type not given)
* Sucrose/Maltose/alpha,alpha-Trehalose is linked to Cabys_2413 [msmX] (relation type not given)
* alpha,alpha-Trehalose/Maltose is linked to the complex of Cabys_2200 [thuG] + Cabys_2061 [thuF] + Cabys_2060 [thuE] (relation type not given)
* Cellobiose is linked to Cabys_2413 [msmX] (relation type not given)
* alpha-1,5-L-Arabinobiose/alpha-1,5-L-Arabinotriose/alpha-1,5-L-Arabinotetraose is linked to Cabys_2413 [msmX] (relation type not given)
* Chitobiose is linked to Cabys_2413 [msmX] (relation type not given)
* D-Glucose/D-Mannose is linked to Cabys_2413 [msmX] (relation type not given)
* Zinc cation/Manganese/Fe2+ is linked to the complex of Cabys_508 [troB] + Cabys_506 [troD] + Cabys_507 [troC] + Cabys_509 [troA] (relation type not given)
* Cobalt ion is linked to the complex of ecfT/Cabys_2626 [cbiQ] + Cabys_2625 [cbiM] + Cabys_1318 [cbiO] (relation type not given)
* Nickel is linked to the complex of ecfT/Cabys_2626 [cbiQ] + Cabys_2625 [cbiM] + Cabys_1318 [cbiO] + Cabys_2623 [cbiK] (relation type not given)

## Genes
* Cabys_1318: cobalt/nickel transport system ATP-binding protein [K02006]
* Cabys_2625: cobalt/nickel transport system permease protein [K02007]
* ecfT (Cabys_1317): cobalt/nickel transport system permease protein [K02008]
* Cabys_2626: cobalt/nickel transport system permease protein [K02008]
* pstB (Cabys_1729): pstB phosphate ABC transporter ATP-binding protein, PhoT family [K02036; EC 7.3.2.1]
* Cabys_1727: phosphate transport system permease protein [K02037]
* Cabys_1728: phosphate transport system permease protein [K02038]
* Cabys_1726: phosphate transport system substrate-binding protein [K02040]
* Cabys_1149: heme exporter protein A [K02193; EC 7.6.2.5]
* Cabys_1150: heme exporter protein B [K02194]
* Cabys_1151: heme exporter protein C [K02195]
* Cabys_2002: lipopolysaccharide export system ATP-binding protein [K06861; EC 7.5.2.5]
* Cabys_1322: lipopolysaccharide export system permease protein [K07091]
* Cabys_3726: lipoprotein-releasing system permease protein [K09808]
* lolD (Cabys_3725): lipoprotein-releasing system ATP-binding protein [K09810; EC 7.6.2.-]
* ftsX (Cabys_705): cell division transport system permease protein [K09811]
* ftsE (Cabys_706): cell division transport system ATP-binding protein [K09812]
* Cabys_2623: nickel transport protein [K10094]
* Cabys_2413: multiple sugar transport system ATP-binding protein [K10112; EC 7.5.2.-]
* Cabys_2060: trehalose/maltose transport system substrate-binding protein [K10236]
* Cabys_2061: trehalose/maltose transport system permease protein [K10237]
* Cabys_2200: trehalose/maltose transport system permease protein [K10238]
* Cabys_2281: ATP-binding cassette, subfamily B, MsbA [K11085; EC 7.5.2.6]
* Cabys_509: manganese/zinc/iron transport system substrate-binding protein [K11707]
* Cabys_507: manganese/zinc/iron transport system permease protein [K11708]
* Cabys_506: manganese/zinc/iron transport system permease protein [K11709]
* Cabys_508: manganese\/zinc\/iron transport system ATP-binding protein [K11710; EC 7.2.2.5]
* Cabys_1324: lipopolysaccharide export system permease protein [K11720]
* Cabys_30: arabinogalactan oligomer / maltooligosaccharide transport system substrate-binding protein [K15770]
* Cabys_31: arabinogalactan oligomer / maltooligosaccharide transport system permease protein [K15771]
* Cabys_32: arabinogalactan oligomer / maltooligosaccharide transport system permease protein [K15772]
* cydC (Cabys_3090): ATP-binding cassette, subfamily C, bacterial CydC [K16012]
* cydD (Cabys_3089): ATP-binding cassette, subfamily C, bacterial CydD [K16013]
* Cabys_4026: ATP-binding cassette, subfamily B, multidrug efflux pump [K18889]
* Cabys_297: ATP-binding cassette, subfamily B, multidrug efflux pump [K18890]

The pathway described above: ABC transporters - Caldithrix abyssi
KEGG pathway caby02010
Class: Environmental Information Processing > Membrane transport
